# alpha-Linolenic acid metabolism - Mycobacterium heckeshornense
KEGG pathway mhek00592
Organism: Mycobacterium heckeshornense (Prokaryotes > Bacteria > Actinomycetota > Mycobacterium)
Derived from the reference map by orthology, which does not show that the pathway is active here.
Class: Metabolism > Lipid metabolism

## Reactions
OPC8-CoA => trans-2-Enoyl-OPC8-CoA. OPC8-CoA + FAD <=> trans-2-Enoyl-OPC8-CoA + FADH2 (R07888, EC 1.3.3.6). Catalysed by acyl-CoA oxidase: JMUB5695_02028.
3-Oxo-OPC8-CoA => OPC6-CoA. OPC6-CoA + Acetyl-CoA <=> CoA + 3-Oxo-OPC8-CoA (R07891, EC 2.3.1.16). Catalysed by acetyl-CoA acyltransferase: atoB_2 (JMUB5695_00945), JMUB5695_00893, JMUB5695_00996, JMUB5695_01386, ltp1 (JMUB5695_03212).
OPC6-CoA => trans-2-Enoyl-OPC6-CoA. OPC6-CoA + FAD <=> trans-2-Enoyl-OPC6-CoA + FADH2 (R07892, EC 1.3.3.6). Catalysed by acyl-CoA oxidase: JMUB5695_02028.
3-Oxo-OPC6-CoA => OPC4-CoA. OPC4-CoA + Acetyl-CoA <=> CoA + 3-Oxo-OPC6-CoA (R07895, EC 2.3.1.16). Catalysed by acetyl-CoA acyltransferase: atoB_2, JMUB5695_00893, JMUB5695_00996, JMUB5695_01386, ltp1.
OPC4-CoA => trans-2-Enoyl-OPC4-CoA. OPC4-CoA + FAD <=> trans-2-Enoyl-OPC4-CoA + FADH2 (R07896, EC 1.3.3.6). Catalysed by acyl-CoA oxidase: JMUB5695_02028.
3-Oxo-OPC4-CoA => (+)-7-Isojasmonic acid CoA. (+)-7-Isojasmonic acid CoA + Acetyl-CoA <=> CoA + 3-Oxo-OPC4-CoA (R07899, EC 2.3.1.16). Catalysed by acetyl-CoA acyltransferase: atoB_2, JMUB5695_00893, JMUB5695_00996, JMUB5695_01386, ltp1.
